Prephenate biosynthesis in Pseudomonas aeruginosa UCBPP-PA14

Class: Metabolic intermediate biosynthesis. Proteins placed by automatic annotation (unreviewed entries).

Sub-pathway: prephenate from chorismate
Step 1 of 1: chorismate mutase (EC 5.4.99.5). Genes: PA14_68480 (A0A0H2ZJ04)
  chorismate = prephenate [RHEA:13897]
Step 1 of 1: chorismate mutase (EC 5.4.99.5); prephenate dehydratase (EC 4.2.1.51). Genes: pheA (PA14_23280, A0A0H2ZDL6)
  chorismate = prephenate [RHEA:13897]
  prephenate + H(+) = 3-phenylpyruvate + CO2 + H2O [RHEA:21648]
